# Clade-specific metabolism > Brassicaceae > glucosinolate biosynthesis > secondary modifications

Organism: Lonicera japonica
Source: MapMan bin assignment (PLAZA 5.0)

Clade-specific metabolism > Brassicaceae > glucosinolate biosynthesis > secondary modifications > benzoyl-CoA ligase (BZO1) (2):
Lj2A510T34 Lj4A250T99

Identifier: 30.1.1.10
Parent bin: Clade-specific metabolism > Brassicaceae > glucosinolate biosynthesis
Child terms with annotated genes: Clade-specific metabolism > Brassicaceae > glucosinolate biosynthesis > secondary modifications > benzoyl-CoA ligase (BZO1) (2)
